Organism: Candidatus Thiomargarita nelsonii. Proteins placed by automatic annotation (unreviewed entries).

Sub-pathway: 7,8-diaminononanoate from 8-amino-7-oxononanoate (SAM route)
Step 1 of 1: adenosylmethionine--8-amino-7-oxononanoate transaminase (EC 2.6.1.62). Genes: bioA (PN36_19400, A0A0A6PBZ4)
  (8S)-8-amino-7-oxononanoate + S-adenosyl-L-methionine = S-adenosyl-4-methylsulfanyl-2-oxobutanoate + (7R,8S)-7,8-diammoniononanoate [RHEA:16861]

Sub-pathway: biotin from 7,8-diaminononanoate
Step 1 of 2: dethiobiotin synthase (EC 6.3.3.3). Genes: bioD (THIOM_005144, A0A176RU54), bioD (PN36_03580, A0A4E0QW85)
  (7R,8S)-7,8-diammoniononanoate + CO2 + ATP = (4R,5S)-dethiobiotin + ADP + phosphate + 3 H(+) [RHEA:15805]
Step 2 of 2: biotin synthase (EC 2.8.1.6). Genes: bioB (PN36_05400, A0A0A6PBA2)
  (4R,5S)-dethiobiotin + (sulfur carrier)-SH + 2 reduced [2Fe-2S]-[ferredoxin] + 2 S-adenosyl-L-methionine = (sulfur carrier)-H + biotin + 2 5'-deoxyadenosine + 2 L-methionine + 2 oxidized [2Fe-2S]-[ferredoxin] [RHEA:22060]

Not placed at a step:
Member: malonyl-[acyl-carrier protein] O-methyltransferase (EC 2.1.1.197). Genes: bioC (PN36_10285, A0A0A6P685)
  malonyl-[ACP] + S-adenosyl-L-methionine = malonyl-[ACP] methyl ester + S-adenosyl-L-homocysteine [RHEA:17105]
Member: 8-amino-7-oxononanoate synthase (EC 2.3.1.47). Genes: bioF (PN36_03585, A0A0A6P9A2)
  6-carboxyhexanoyl-[ACP] + L-alanine + H(+) = (8S)-8-amino-7-oxononanoate + holo-[ACP] + CO2 [RHEA:42288]
Member: pimeloyl-[acyl-carrier protein] methyl ester esterase (EC 3.1.1.85). Genes: bioH (PN36_10290, A0A0A6P7G7), bioH (THIOM_004374, A0A0A6RHE0)
  6-carboxyhexanoyl-[ACP] methyl ester + H2O = 6-carboxyhexanoyl-[ACP] + methanol + H(+) [RHEA:42700]

Pathway: biotin biosynthesis (cofactor biosynthesis) in Candidatus Thiomargarita nelsonii.
